# Chemical carcinogenesis - DNA adducts - Eptesicus fuscus (big brown bat)
KEGG pathway efus05204
Organism: Eptesicus fuscus (big brown bat) (Eukaryotes > Animals > Mammals > Chiroptera)
The steps and any description are KEGG's general ones. This genome's genes are matched to them by orthology.
Class: Human Diseases > Cancer: overview

Genes
  103289825: carbonyl reductase [NADPH] 1 [K00079; EC 1.1.1.184, 1.1.1.189, 1.1.1.197]
  103289914: carbonyl reductase [NADPH] 1 [K00079; EC 1.1.1.184, 1.1.1.189, 1.1.1.197]
  129147668: carbonyl reductase [NADPH] 1-like [K00079; EC 1.1.1.184, 1.1.1.189, 1.1.1.197]
  103288199: arylamine N-acetyltransferase 1 [K00622; EC 2.3.1.5]
  103288200: arylamine N-acetyltransferase 1-like [K00622; EC 2.3.1.5]
  103283210: UDP-glucuronosyltransferase 1A9-like [K00699; EC 2.4.1.17]
  103283443: UDP-glucuronosyltransferase 1A3-like isoform X1 [K00699; EC 2.4.1.17]
  103283444: UDP-glucuronosyltransferase 1-6 [K00699; EC 2.4.1.17]
  103301735: UDP-glucuronosyltransferase 2B31-like isoform X1 [K00699; EC 2.4.1.17]
  103303629: UDP-glucuronosyltransferase 2B31-like isoform X1 [K00699; EC 2.4.1.17]
  103303631: UDP-glucuronosyltransferase 2B31-like isoform X1 [K00699; EC 2.4.1.17]
  103303632: UDP-glucuronosyltransferase 2A3 isoform X1 [K00699; EC 2.4.1.17]
  103303637: UDP-glucuronosyltransferase 2B31-like isoform X1 [K00699; EC 2.4.1.17]
  103303638: UDP-glucuronosyltransferase 2B31-like isoform X1 [K00699; EC 2.4.1.17]
  103304921: UDP-glucuronosyltransferase 2A3-like [K00699; EC 2.4.1.17]
  129147050: UDP-glucuronosyltransferase 2B31-like isoform X1 [K00699; EC 2.4.1.17]
  129150490: UDP-glucuronosyltransferase 2B31-like [K00699; EC 2.4.1.17]
  129150707: UDP-glucuronosyltransferase 1A1-like [K00699; EC 2.4.1.17]
  129151981: UDP-glucuronosyltransferase 2B31-like [K00699; EC 2.4.1.17]
  103283122: glutathione S-transferase A4-like isoform X1 [K00799; EC 2.5.1.18]
  MGST1 (103285126): microsomal glutathione S-transferase 1 [K00799; EC 2.5.1.18]
  MGST2 (103287930): microsomal glutathione S-transferase 2 isoform X1 [K00799; EC 2.5.1.18]
  GSTO1 (103288546): glutathione S-transferase omega-1 isoform X3 [K00799; EC 2.5.1.18]
  GSTO2 (103288547): glutathione S-transferase omega-2 [K00799; EC 2.5.1.18]
  103291331: glutathione S-transferase Mu 4 [K00799; EC 2.5.1.18]
  103291336: glutathione S-transferase Mu 5 [K00799; EC 2.5.1.18]
  103292350: glutathione S-transferase A4 [K00799; EC 2.5.1.18]
  MGST3 (103296501): microsomal glutathione S-transferase 3 [K00799; EC 2.5.1.18]
  103300336: glutathione S-transferase theta-3-like [K00799; EC 2.5.1.18]
  103300337: glutathione S-transferase theta-1 [K00799; EC 2.5.1.18]
  103300338: glutathione S-transferase theta-4-like [K00799; EC 2.5.1.18]
  103300630: glutathione S-transferase A2 [K00799; EC 2.5.1.18]
  114228342: glutathione S-transferase A2-like isoform X1 [K00799; EC 2.5.1.18]
  114230796: glutathione S-transferase A2-like isoform X1 [K00799; EC 2.5.1.18]
  114233596: glutathione S-transferase Mu 1-like [K00799; EC 2.5.1.18]
  129147034: glutathione S-transferase theta-2B-like [K00799; EC 2.5.1.18]
  129148065: microsomal glutathione S-transferase 1-like isoform X1 [K00799; EC 2.5.1.18]
  103296286: sulfotransferase 1A1 [K01014; EC 2.8.2.1]
  EPHX1 (103293524): epoxide hydrolase 1 [K01253; EC 3.3.2.9]
  HPGDS (103287844): hematopoietic prostaglandin D synthase isoform X2 [K04097; EC 5.3.99.2, 2.5.1.18]
  103300190: cytochrome P450 1A1 isoform X1 [K07408; EC 1.14.14.1]
  103305457: cytochrome P450 1B1 isoform X1 [K07410; EC 1.14.14.1]
  103288419: cytochrome P450 2C18-like isoform X2 [K07413; EC 1.14.14.1]
  103288420: cytochrome P450 2C31-like [K07413; EC 1.14.14.1]
  103288471: cytochrome P450 2C44-like [K07413; EC 1.14.14.1]
  103288678: cytochrome P450 2E1 [K07415; EC 1.14.14.-]
  103286223: cytochrome P450 3A12 isoform X1 [K07424; EC 1.14.14.1]
  103286224: cytochrome P450 3A12-like [K07424; EC 1.14.14.1]
  SULT2A1 (103297671): sulfotransferase 2A1 [K11822; EC 2.8.2.14]
  103303896: sulfotransferase 2A1-like [K11822; EC 2.8.2.14]
  129147041: sulfotransferase 2A1-like [K11822; EC 2.8.2.14]
  PTGS2 (103290037): prostaglandin G/H synthase 2 [K11987; EC 1.14.99.1]
  GSTK1 (103297268): glutathione S-transferase kappa 1 [K13299; EC 2.5.1.18]
  HSD11B1 (103290072): 11-beta-hydroxysteroid dehydrogenase 1 isoform X1 [K15680; EC 1.1.1.146]
  HSD11B1L (103294204): hydroxysteroid 11-beta-dehydrogenase 1-like protein [K15680; EC 1.1.1.146]
  129149622: cytochrome P450 2A13-like [K17685; EC 1.14.14.1]
  129149774: cytochrome P450 2A13-like [K17685; EC 1.14.14.1]
  GSTP1 (103291067): glutathione S-transferase P [K23790; EC 2.5.1.18]
